A KEGG organism pathway
Organism: Baudoinia panamericana (Eukaryotes > Fungi > Ascomycetes > Dothideomycetes)
Derived from the reference map by orthology, which does not show that the pathway is active here.
Only part of this genome's gene assignments is listed here.

Reaction sequence 1 (genes listed for only part of it)
1. Glycine + NAD+ => ADP-5-ethyl-4-methylthiazole-2-carboxylate. NAD+ + Glycine + [Protein]-L-cysteine <=> ADP-5-ethyl-4-methylthiazole-2-carboxylate + Nicotinamide + [Protein]-dehydroalanine + 3 H2O (R10685, EC 2.4.2.60). Catalysed by cysteine-dependent adenosine diphosphate thiazole synthase: BAUCODRAFT_62660.
2. ADP-5-ethyl-4-methylthiazole-2-carboxylate => 2-(2-Carboxy-4-methylthiazol-5-yl)ethyl phosphate. Reaction R10711.
3. New starting compound: Pyridoxal phosphate => 4-Amino-2-methyl-5-(phosphooxymethyl)pyrimidine. Pyridoxal phosphate + L-Histidine <=> 4-Amino-2-methyl-5-(phosphooxymethyl)pyrimidine (R10686). Catalysed by pyrimidine precursor biosynthesis enzyme: BAUCODRAFT_76534.
4. 4-Amino-2-methyl-5-(phosphooxymethyl)pyrimidine => 4-Amino-5-hydroxymethyl-2-methylpyrimidine diphosphate. ATP + 4-Amino-2-methyl-5-(phosphooxymethyl)pyrimidine <=> ADP + 4-Amino-5-hydroxymethyl-2-methylpyrimidine diphosphate (R04509, EC 2.7.4.7). Catalysed by hydroxymethylpyrimidine/phosphomethylpyrimidine kinase / thiaminase: BAUCODRAFT_568824.
5. 4-Amino-5-hydroxymethyl-2-methylpyrimidine diphosphate + 2-(2-Carboxy-4-methylthiazol-5-yl)ethyl phosphate => Thiamin monophosphate. 4-Amino-5-hydroxymethyl-2-methylpyrimidine diphosphate + 2-(2-Carboxy-4-methylthiazol-5-yl)ethyl phosphate <=> Thiamin monophosphate + Diphosphate + CO2 (R10712, EC 2.5.1.3). Catalysed by thiamine-phosphate diphosphorylase / hydroxyethylthiazole kinase: BAUCODRAFT_31607.
6. Thiamin monophosphate => Thiamine. Thiamin monophosphate + H2O <=> Thiamine + Orthophosphate (R02135, EC 3.1.3.1, 3.1.3.100, 3.1.3.2). Catalysed by alkaline phosphatase: BAUCODRAFT_30104; acid phosphatase: BAUCODRAFT_138831, BAUCODRAFT_284402; low molecular weight phosphotyrosine protein phosphatase: BAUCODRAFT_38138; thiamine phosphate phosphatase / amino-HMP aminohydrolase: BAUCODRAFT_316869.
7. Thiamine => Thiamin diphosphate. ATP + Thiamine <=> AMP + Thiamin diphosphate (R00619, EC 2.7.6.2). Catalysed by thiamine pyrophosphokinase: BAUCODRAFT_122372.

Further reactions
* 5-(2-Hydroxyethyl)-4-methylthiazole => 4-Methyl-5-(2-phosphooxyethyl)thiazole. ATP + 5-(2-Hydroxyethyl)-4-methylthiazole <=> ADP + 4-Methyl-5-(2-phosphooxyethyl)thiazole (R04448, EC 2.7.1.50). Catalysed by thiamine-phosphate diphosphorylase / hydroxyethylthiazole kinase: BAUCODRAFT_31607.
* 4-Amino-5-hydroxymethyl-2-methylpyrimidine => 4-Amino-2-methyl-5-(phosphooxymethyl)pyrimidine. ATP + 4-Amino-5-hydroxymethyl-2-methylpyrimidine <=> ADP + 4-Amino-2-methyl-5-(phosphooxymethyl)pyrimidine (R03471, EC 2.7.1.49). Catalysed by hydroxymethylpyrimidine/phosphomethylpyrimidine kinase / thiaminase: BAUCODRAFT_568824.
* 4-Amino-5-hydroxymethyl-2-methylpyrimidine diphosphate + 4-Methyl-5-(2-phosphooxyethyl)thiazole => Thiamin monophosphate. 4-Amino-5-hydroxymethyl-2-methylpyrimidine diphosphate + 4-Methyl-5-(2-phosphooxyethyl)thiazole <=> Diphosphate + Thiamin monophosphate (R03223, EC 2.5.1.3). Catalysed by thiamine-phosphate diphosphorylase / hydroxyethylthiazole kinase: BAUCODRAFT_31607.
* Thiamin diphosphate => Thiamin triphosphate. Thiamin diphosphate + ADP <=> Thiamin triphosphate + AMP (R11319, EC 2.7.4.3). Catalysed by adenylate kinase: BAUCODRAFT_33965.
* Thiamine => 4-Amino-5-hydroxymethyl-2-methylpyrimidine + 5-(2-Hydroxyethyl)-4-methylthiazole. Thiamine + H2O <=> 4-Amino-5-hydroxymethyl-2-methylpyrimidine + 5-(2-Hydroxyethyl)-4-methylthiazole + H+ (R02133, EC 3.5.99.2). Catalysed by hydroxymethylpyrimidine/phosphomethylpyrimidine kinase / thiaminase: BAUCODRAFT_568824.
* 4-Amino-5-aminomethyl-2-methylpyrimidine => 4-Amino-5-hydroxymethyl-2-methylpyrimidine. 4-Amino-5-aminomethyl-2-methylpyrimidine + H2O <=> 4-Amino-5-hydroxymethyl-2-methylpyrimidine + Ammonia (R09993, EC 3.5.99.2, 3.5.99.-). Catalysed by hydroxymethylpyrimidine/phosphomethylpyrimidine kinase / thiaminase: BAUCODRAFT_568824; thiamine phosphate phosphatase / amino-HMP aminohydrolase: BAUCODRAFT_316869.
* [Enzyme]-cysteine + L-Cysteine => [Enzyme]-S-sulfanylcysteine. [Enzyme]-cysteine + L-Cysteine <=> [Enzyme]-S-sulfanylcysteine + L-Alanine (R07460, EC 2.8.1.7). Catalysed by cysteine desulfurase: BAUCODRAFT_146307.

Name of this pathway: Thiamine metabolism - Baudoinia panamericana
KEGG pathway bcom00730
Class: Metabolism > Metabolism of cofactors and vitamins

Modules complete in this genome
* Thiamine biosynthesis, pyridoxal-5P => TMP/thiamine/TPP (M00898)
